# Other glycan degradation - Bos mutus (wild yak)
KEGG pathway bom00511
Organism: Bos mutus (wild yak) (Eukaryotes > Animals > Mammals > Artiodactyla)
Projected from a reference pathway through KEGG orthologs, so not all of it need apply to this organism.
Class: Metabolism > Glycan biosynthesis and metabolism

## Genes
NEU1 (102279438): neuraminidase 1 [K01186; EC 3.2.1.18]
MAN2C1 (102280843): mannosidase alpha class 2C member 1 [K01191; EC 3.2.1.24]
102281090: beta-mannosidase-like [K01192; EC 3.2.1.25]
MANBA (102286671): mannosidase beta [K01192; EC 3.2.1.25]
GBA1 (102268713): glucosylceramidase beta [K01201; EC 3.2.1.45]
FUCA2 (102279234): fucosidase, alpha-L- 2, plasma [K01206; EC 3.2.1.51]
FUCA1 (102282950): fucosidase, alpha-L- 1, tissue [K01206; EC 3.2.1.51]
ENGASE (102273299): endo-beta-N-acetylglucosaminidase [K01227; EC 3.2.1.96]
AGA (102286328): aspartylglucosaminidase [K01444; EC 3.5.1.26]
GLB1 (102285166): galactosidase beta 1 [K12309; EC 3.2.1.23]
MAN2B1 (102269568): mannosidase alpha class 2B member 1 [K12311; EC 3.2.1.24]
102265585: epididymis-specific alpha-mannosidase [K12312; EC 3.2.1.24]
102268389: epididymis-specific alpha-mannosidase-like [K12312; EC 3.2.1.24]
102271787: epididymis-specific alpha-mannosidase-like [K12312; EC 3.2.1.24]
102283459: epididymis-specific alpha-mannosidase-like [K12312; EC 3.2.1.24]
NEU2 (102271427): neuraminidase 2 [K12357; EC 3.2.1.18]
NEU4 (102275635): neuraminidase 4 [K12357; EC 3.2.1.18]
NEU3 (102283895): neuraminidase 3 [K12357; EC 3.2.1.18]
HEXB (102278249): hexosaminidase subunit beta [K12373; EC 3.2.1.52]
102280793: beta-hexosaminidase subunit beta [K12373; EC 3.2.1.52]
HEXA (102284454): hexosaminidase subunit alpha [K12373; EC 3.2.1.52]
HEXD (102275757): hexosaminidase D [K14459; EC 3.2.1.52]
GBA2 (102277031): glucosylceramidase beta 2 [K17108; EC 3.2.1.45]
